One subsystem of Path2Models BMID000000142200, a genome-scale metabolic model of Amphimedon queenslandica: 4 reactions and 5 genes.
The model assigns no subsystems; reactions are grouped by the KEGG pathway of their KEGG reaction, so a group may be only a fragment of its pathway. Arrows are two-way because the pipeline did not curate directions.

reaction | equation | compartment | EC | gene rule | PMID
(R)-3-Hydroxybutanoate:NAD+ oxidoreductase | (R)-3-hydroxybutanoate + NAD(+) ⇌ H(+) + NADH(2-) + acetoacetate | intracellular | 1.1.1.30 | LOC100640865 | -
(S)-3-hydroxy-3-methylglutaryl-CoA acetoacetate-lyase (acetyl-CoA-forming) | acetoacetate + acetyl-CoA(4-) ⇌ (3S)-3-hydroxy-3-methylglutaryl-CoA(5-) | intracellular | 4.1.3.4 | LOC100631536 | -
acetyl-CoA:acetoacetyl-CoA C-acetyltransferase (thioester-hydrolysing, carboxymethyl-forming) | H(+) + CoA + (3S)-3-hydroxy-3-methylglutaryl-CoA(5-) ⇌ acetoacetyl-CoA(4-) + H2O + acetyl-CoA(4-) | intracellular | 2.3.3.10, 4.1.3.5 | LOC100636311 | -
Acetyl-CoA:acetyl-CoA C-acetyltransferase | CoA + acetoacetyl-CoA(4-) ⇌ 2 acetyl-CoA(4-) | intracellular | 2.3.1.16, 2.3.1.9 | LOC100637195 or LOC100640482 | -

Genes: LOC100637195, LOC100640482, LOC100636311, LOC100631536, LOC100640865

Subsystem: Synthesis and degradation of ketone bodies